Pathway: Longevity regulating pathway - multiple species - Saccharomycodes ludwigii
KEGG pathway slud04213
Organism: Saccharomycodes ludwigii (Eukaryotes > Fungi > Ascomycetes > Saccharomycetes)
Projected from a reference pathway through KEGG orthologs, so not all of it need apply to this organism.
Class: Organismal Systems > Aging

[Interactions and regulation (reference wiring, genes placed by orthology)]
  3',5'-Cyclic AMP activates SCDLUD_001102 [PKA]/SCDLUD_002414 [PKA].
  SCDLUD_001008 [PRKAG] inhibits SCDLUD_000420 [MTOR]/SCDLUD_004740 [RAPTOR].
  SCDLUD_002914 [KRAS] activates SCDLUD_004456 [adenylate cyclase].
  SCDLUD_004456 [adenylate cyclase] activates 3',5'-Cyclic AMP.
  SCDLUD_001102 [PKA]/SCDLUD_002414 [PKA] inhibits SCDLUD_000650 [RIM15].
  SCDLUD_000420 [MTOR] activates SCDLUD_004397 [SCH9] by phosphorylation.
  SCDLUD_004397 [SCH9] inhibits SCDLUD_000650 [RIM15].

[Genes]
  SCDLUD_002914: hypothetical protein [K07827]
  SCDLUD_001102: hypothetical protein [K04345; EC 2.7.11.11]
  SCDLUD_002414: hypothetical protein [K04345; EC 2.7.11.11]
  SCDLUD_000089: hypothetical protein [K04564; EC 1.15.1.1]
  SCDLUD_004910: hypothetical protein [K04564; EC 1.15.1.1]
  SCDLUD_001962: hypothetical protein [K03781; EC 1.11.1.6]
  SCDLUD_002491: hypothetical protein [K03781; EC 1.11.1.6]
  SCDLUD_001008: hypothetical protein [K07200]
  SCDLUD_000420: hypothetical protein [K07203; EC 2.7.11.1]
  SCDLUD_004740: hypothetical protein [K07204]
  SCDLUD_000086: hypothetical protein [K04565; EC 1.15.1.1]
  SCDLUD_000169: hypothetical protein [K03283]
  SCDLUD_001558: hypothetical protein [K03283]
  SCDLUD_003006: hypothetical protein [K03283]
  SCDLUD_004986: hypothetical protein [K06067; EC 3.5.1.98]
  SCDLUD_004456: hypothetical protein [K01768; EC 4.6.1.1]
  SCDLUD_000650: hypothetical protein [K12767; EC 2.7.11.36]
  SCDLUD_004397: hypothetical protein [K19800; EC 2.7.11.1]
  SCDLUD_001360: hypothetical protein [K03695]
  SCDLUD_004879: hypothetical protein [K03695]
  SCDLUD_000703: hypothetical protein [K11121; EC 2.3.1.286]
  SCDLUD_005062: hypothetical protein [K11121; EC 2.3.1.286]
